Pathway: Glycolysis / Gluconeogenesis - Candidatus Woesearchaeota archaeon NC_groundwater_85_Ag_S-0.1um_31_13
KEGG pathway war00010
Organism: Candidatus Woesearchaeota archaeon NC_groundwater_85_Ag_S-0.1um_31_13 (Prokaryotes > Archaea > Woesearchaeota > unclassified Woesearchaeota)
Genes are placed on KEGG's reference pathway by orthology. The organism may not use every step.
Only part of this genome's gene assignments is listed here.
Class: Metabolism > Carbohydrate metabolism

Glycolysis is the process of converting glucose into pyruvate and generating small amounts of ATP (energy) and NADH (reducing power). It is a central pathway that produces important precursor metabolites: six-carbon compounds of glucose-6P and fructose-6P and three-carbon compounds of glycerone-P, glyceraldehyde-3P, glycerate-3P, phosphoenolpyruvate, and pyruvate. Acetyl-CoA, another important precursor metabolite, is produced by oxidative decarboxylation of pyruvate. When the enzyme genes of this pathway are examined in completely sequenced genomes, the reaction steps of three-carbon compounds from glycerone-P to pyruvate form a conserved core module, which is found in almost all organisms and which sometimes contains operon structures in bacterial genomes. Gluconeogenesis is a synthesis pathway of glucose from noncarbohydrate precursors. It is essentially a reversal of glycolysis with minor variations of alternative paths.

Reactions
* Pyruvate + Thiamin diphosphate => 2-(alpha-Hydroxyethyl)thiamine diphosphate. Pyruvate + Thiamin diphosphate <=> 2-(alpha-Hydroxyethyl)thiamine diphosphate + CO2 (R00014, EC 1.2.4.1). Catalysed by pyruvate dehydrogenase E1 component subunit alpha: pdhA (HYS32_00685).
* 2-(alpha-Hydroxyethyl)thiamine diphosphate + Enzyme N6-(lipoyl)lysine <=> [Dihydrolipoyllysine-residue acetyltransferase] S-acetyldihydrolipoyllysine + Thiamin diphosphate (R03270, EC 1.2.4.1). Catalysed by pyruvate dehydrogenase E1 component subunit alpha: pdhA.
* [Dihydrolipoyllysine-residue acetyltransferase] S-acetyldihydrolipoyllysine <=> Acetyl-CoA + Enzyme N6-(dihydrolipoyl)lysine. Acetyl-CoA + Enzyme N6-(dihydrolipoyl)lysine <=> CoA + [Dihydrolipoyllysine-residue acetyltransferase] S-acetyldihydrolipoyllysine (R02569, EC 2.3.1.12). Catalysed by pyruvate dehydrogenase E2 component (dihydrolipoyllysine-residue acetyltransferase): HYS32_00705.
